Organism: Capsicum annuum
Source: MapMan bin assignment (PLAZA 5.0)

Genes assigned to this bin (1):
- CAN.G134.95

MapMan bin: Protein translocation > chloroplast > thylakoid membrane Tat translocation system > component Tha4
Identifier: 23.1.6.2
Parent bin: Protein translocation > chloroplast > thylakoid membrane Tat translocation system
